Organism: Erigeron canadensis
Source: MapMan bin assignment (PLAZA 5.0)

Genes assigned to this bin (2):
- ECA232G1446
- ECA234G0334

MapMan bin: Protein biosynthesis > ribosome biogenesis > large ribosomal subunit (LSU) > LSU proteome > component RPL36
Identifier: 17.1.2.1.37
Parent bin: Protein biosynthesis > ribosome biogenesis > large ribosomal subunit (LSU) > LSU proteome
